A KEGG organism pathway
Organism: Enterococcus faecalis D32 (Prokaryotes > Bacteria > Bacilli > Enterococcus)
Genes are placed on KEGG's reference pathway by orthology. The organism may not use every step.

Reactions
  D-Glucose 1-phosphate => UDP-glucose. UTP + D-Glucose 1-phosphate <=> Diphosphate + UDP-glucose (R00289, EC 2.7.7.9). Catalysed by UTP--glucose-1-phosphate uridylyltransferase: EFD32_1479.
  D-Glucose 1-phosphate <=> D-Glucose 6-phosphate (R08639, EC 5.4.2.2). Catalysed by phosphoglucomutase: EFD32_2042.
  D-Glucose => D-Glucose 6-phosphate. ATP + D-Glucose <=> ADP + D-Glucose 6-phosphate (R00299, EC 2.7.1.2). Catalysed by glucokinase: EFD32_2401.
  beta-D-Glucose 1-phosphate <=> D-Glucose 6-phosphate (R11310, EC 5.4.2.6). Catalysed by beta-phosphoglucomutase: EFD32_0767, EFD32_2734.
  D-Glucose 6-phosphate <=> D-Fructose 6-phosphate (R00771, EC 5.3.1.9). Catalysed by glucose-6-phosphate isomerase: EFD32_1229.
  alpha,alpha-Trehalose => alpha,alpha'-Trehalose 6-phosphate. alpha,alpha-Trehalose + Protein N(pi)-phospho-L-histidine <=> alpha,alpha'-Trehalose 6-phosphate + Protein histidine (R02780, EC 2.7.1.201). Catalysed by sugar PTS system EIIA component: EFD32_2055; trehalose PTS system EIIBC or EIIBCA component: EFD32_1800.
  Cellobiose => D-Glucose. Cellobiose + H2O <=> 2 D-Glucose (R00306, EC 3.2.1.21). Catalysed by beta-glucosidase: EFD32_1039.
  Cellobiose => 6-Phospho-beta-D-glucosyl-(1,4)-D-glucose. Protein N(pi)-phospho-L-histidine + Cellobiose <=> Protein histidine + 6-Phospho-beta-D-glucosyl-(1,4)-D-glucose (R11172, EC 2.7.1.205). Catalysed by cellobiose PTS system EIIA component: EFD32_0831; cellobiose PTS system EIIB component: lpoB (EFD32_0825), EFD32_0830, EFD32_0967, EFD32_1501; cellobiose PTS system EIIC component: EFD32_0826, EFD32_0832, EFD32_0968, EFD32_2839, EFD32_1275, EFD32_0231, EFD32_0650.
  6-Phospho-beta-D-glucosyl-(1,4)-D-glucose => D-Glucose 6-phosphate + D-Glucose. 6-Phospho-beta-D-glucosyl-(1,4)-D-glucose + H2O <=> D-Glucose + D-Glucose 6-phosphate (R00839, EC 3.2.1.86). Catalysed by 6-phospho-beta-glucosidase: EFD32_1224; 6-phospho-beta-glucosidase: EFD32_1044, EFD32_0833, EFD32_1345, EFD32_0013, EFD32_0212, EFD32_0230, EFD32_2165, EFD32_0211.
  Cellodextrin => Cellobiose + D-Glucose. Cellodextrin + (n-2) H2O <=> (n-2) D-Glucose + Cellobiose (R02887, EC 3.2.1.21). Catalysed by beta-glucosidase: EFD32_1039.
  Starch <=> Dextrin + Maltose (R02112, EC 3.2.1.133). Catalysed by cyclomaltodextrinase / maltogenic alpha-amylase / neopullulanase: EFD32_1160.
  Maltose => D-Glucose. Maltose + H2O <=> 2 D-Glucose (R00028, EC 3.2.1.20). Catalysed by alpha-glucosidase: EFD32_1162, EFD32_1341.
  Maltose => D-Glucose + beta-D-Glucose 1-phosphate. Maltose + Orthophosphate <=> D-Glucose + beta-D-Glucose 1-phosphate (R01555, EC 2.4.1.8). Catalysed by maltose phosphorylase: EFD32_0768.
  Maltose => Maltose 6'-phosphate. Protein N(pi)-phospho-L-histidine + Maltose <=> Protein histidine + Maltose 6'-phosphate (R04111, EC 2.7.1.208). Catalysed by sugar PTS system EIIA component: EFD32_2055; maltose/glucose PTS system EIICB component: EFD32_0028; maltose PTS system EIICB or EIICBA component: EFD32_0769.
  Maltose 6'-phosphate => Maltose. Maltose 6'-phosphate + H2O <=> Maltose + Orthophosphate (R10486, EC 3.1.3.90). Catalysed by maltose 6'-phosphate phosphatase: EFD32_0770.
  Cyclomaltodextrin => Maltodextrin. Cyclomaltodextrin + H2O <=> Maltodextrin (R03122, EC 3.2.1.54). Catalysed by cyclomaltodextrinase / maltogenic alpha-amylase / neopullulanase: EFD32_1160.
  Maltodextrin => Maltose. Maltodextrin + H2O <=> Maltose (R11262, EC 3.2.1.133). Catalysed by cyclomaltodextrinase / maltogenic alpha-amylase / neopullulanase: EFD32_1160.
  Sucrose => D-Glucose + D-Fructose. Sucrose + H2O <=> D-Fructose + D-Glucose (R00801, EC 3.2.1.20, 3.2.1.26). Catalysed by alpha-glucosidase: EFD32_1162, EFD32_1341; beta-fructofuranosidase: EFD32_1342.
  D-Fructose => D-Fructose 6-phosphate. ATP + D-Fructose <=> ADP + D-Fructose 6-phosphate (R00760, EC 2.7.1.4). Catalysed by fructokinase: EFD32_0981.
  Sucrose => Sucrose 6-phosphate. Sucrose + Protein N(pi)-phospho-L-histidine <=> Sucrose 6-phosphate + Protein histidine (R00811, EC 2.7.1.211). Catalysed by sucrose PTS system EIIBCA or EIIBC component: EFD32_1340, EFD32_2052.
  Sucrose 6-phosphate => D-Fructose + D-Glucose 6-phosphate. Sucrose 6-phosphate + H2O <=> D-Fructose + D-Glucose 6-phosphate (R03921, EC 3.2.1.26). Catalysed by beta-fructofuranosidase: EFD32_1342.
  beta-D-Glucoside => D-Glucose. beta-D-Glucoside + H2O <=> D-Glucose + ROH (R03527, EC 3.2.1.21). Catalysed by beta-glucosidase: EFD32_1039.

Compounds on the reference map, across all species
UDP-glucose; D-Glucose; D-Fructose 6-phosphate; Sucrose; D-Glucose 6-phosphate; D-Fructose; D-Glucose 1-phosphate; Cellobiose; Maltose; Isomaltose; Starch; Dextran; GDP-glucose; ADP-glucose; CDP-glucose; beta-D-Glucose 1-phosphate; alpha,alpha'-Trehalose 6-phosphate; Amylose; Dextrin; Cellulose; beta-D-Glucoside; 1,3-beta-D-Glucan; Cyclomaltodextrin; alpha,alpha-Trehalose; alpha-D-Glucose 1,6-bisphosphate; Levanbiose; Cellodextrin; Maltodextrin; Sucrose 6'-phosphate; Maltose 6'-phosphate; (2,1-beta-D-Fructosyl)n; 6-Phospho-beta-D-glucosyl-(1,4)-D-glucose; 3-Ketosucrose; Levan; 1-alpha-D-[(1->4)-alpha-D-Glucosyl](n-1)-alpha-D-glucopyranoside; Sucrose 6-phosphate; alpha-Maltose 1-phosphate

The pathway described above: Starch and sucrose metabolism - Enterococcus faecalis D32
KEGG pathway efd00500
Class: Metabolism > Carbohydrate metabolism

Related pathways
  Glycolysis / Gluconeogenesis; Amino sugar and nucleotide sugar metabolism
